FMN biosynthesis in Opisthorchis felineus

Class: Cofactor biosynthesis. Proteins placed by automatic annotation (unreviewed entries).

Other members. Genes: CRM22_007811 (A0A4S2LG63)
